Organism: Beta vulgaris
Source: MapMan bin assignment (PLAZA 5.0)

Genes assigned to this bin (6):
EL10Ac1g00196 EL10Ac2g04050 EL10Ac3g06315 EL10Ac5g12702 EL10Ac5g12703 EL10Ac9g20965

MapMan bin: Redox homeostasis > ascorbate-based redox regulation > ascorbate metabolism > L-gulose and D-gluconorate biosynthesis pathways > L-gulono-1,4-lactone oxidase (GULLO)
Identifier: 10.5.6.2.1
Parent bin: Redox homeostasis > ascorbate-based redox regulation > ascorbate metabolism > L-gulose and D-gluconorate biosynthesis pathways
